One subsystem of Gut microbiome atlas model msp_1166, a genome-scale metabolic model of unclassified Clostridiales 1 (metagenomic species pangenome msp_1166): 10 reactions.
The model file names no subsystems; reactions are grouped by the subsystem or pathway that their identifiers have in BiGG, VMH, KEGG or MetaCyc, so a group may be only a fragment of its pathway.

1. 2-Acetolactate pyruvate-lyase (carboxylating), EC 2.2.1.6, 4.1.3.18
   2 Pyruvate + H+ → CO2 + ALCTT  (cytosol)

2. 5,10-Methylenetetrahydrofolate:3-methyl-2-oxobutanoate, EC 2.1.2.11
   H2O + 3-Methyl-2-oxobutanoate + 5-10-Methylenetetrahydrofolate ⇌ Tetrahydrofolate + 2-Dehydropantoate  (cytosol)

3. ATP:pantothenate 4'-phosphotransferase, EC 2.7.1.33, 2.7.1.34
   ATP + Pantetheine → ADP + Phosphopantetheine  (cytosol)

4. ATP:pantetheine-4'-phosphate adenylyltransferase, EC 2.7.7.3
   ATP + Phosphopantetheine ⇌ PPi + Dephospho-CoA  (cytosol)

5. ATP:dephospho-CoA 3'-phosphotransferase, EC 2.7.1.24
   ATP + Dephospho-CoA → ADP + CoA  (cytosol)

6. Dephospho-CoA nucleotidohydrolase, EC 3.6.1.9
   H2O + Dephospho-CoA → AMP + Phosphopantetheine  (cytosol)

7. ATP:pantothenate 4'-phosphotransferase, EC 2.7.1.33
   ATP + N-Pantothenoylcysteine ⇌ ADP + (R)-4'-Phosphopantothenoyl-L-cysteine  (cytosol)

8. N-[(R)-4'-Phosphopantothenoyl]-L-cysteine carboxy-lyase, EC 4.1.1.36
   H+ + (R)-4'-Phosphopantothenoyl-L-cysteine → CO2 + Phosphopantetheine  (cytosol)

9. CoA:apo-[acyl-carrier-protein] pantetheinephosphotransferase, EC 2.7.8.7
   CoA + apo-ACP → Adenosine 3-5-bisphosphate + ACP  (cytosol)

10. ATP:pantothenate 4'-phosphotransferase, EC 2.7.1.33
   ATP + PAN → ADP + 4-phosphopantothenate  (cytosol)

Subsystem: Pantothenate and CoA biosynthesis